Osmoregulated periplasmic glucan (OPG) biosynthesis in Parvularcula dongshanensis

Class: Glycan metabolism. Proteins placed by automatic annotation (unreviewed entries).

Other members. Genes: GGQ59_002056 (A0A840I3S6)
